Redox homeostasis > glutathione-based redox regulation > glutathione S-transferase activities > class theta glutathione S-transferase
Saccharum spontaneum, MapMan bin assignment (PLAZA 5.0)

Identifier: 10.3.3.2
Parent bin: Redox homeostasis > glutathione-based redox regulation > glutathione S-transferase activities

Genes assigned to this bin (2):
- Sspon.06G0016540-2B
- Sspon.06G0016550-1A
